A KEGG organism pathway
Organism: Pecten maximus (king scallop) (Eukaryotes > Animals > other Protostomes > Mollusks)
Projected from a reference pathway through KEGG orthologs, so not all of it need apply to this organism.

[Reaction sequence 1]
(1) 3-Phospho-D-glycerate <=> 3-Phosphonooxypyruvate. 3-Phospho-D-glycerate + NAD+ <=> 3-Phosphonooxypyruvate + NADH + H+ (R01513, EC 1.1.1.95). Catalysed by D-3-phosphoglycerate dehydrogenase / 2-oxoglutarate reductase: 117344296.
(2) 3-Phosphonooxypyruvate <=> O-Phospho-L-serine. O-Phospho-L-serine + 2-Oxoglutarate <=> 3-Phosphonooxypyruvate + L-Glutamate (R04173, EC 2.6.1.52). Catalysed by phosphoserine aminotransferase: 117315640.
(3) O-Phospho-L-serine => L-Serine. O-Phospho-L-serine + H2O <=> L-Serine + Orthophosphate (R00582, EC 3.1.3.3). Catalysed by phosphoserine phosphatase: 117331913.

[Reaction sequence 2]
(1) Glycine + Lipoylprotein <=> [Protein]-S8-aminomethyldihydrolipoyllysine + CO2 (R03425, EC 1.4.4.2). Catalysed by glycine cleavage system P protein (glycine dehydrogenase): 117325273.
(2) [Protein]-S8-aminomethyldihydrolipoyllysine + Tetrahydrofolate <=> Dihydrolipoylprotein + 5,10-Methylenetetrahydrofolate + Ammonia (R04125, EC 2.1.2.10). Catalysed by glycine cleavage system T protein (aminomethyltransferase): 117330572.
(3) Dihydrolipoylprotein => Lipoylprotein. Dihydrolipoylprotein + NAD+ <=> Lipoylprotein + NADH + H+ (R03815, EC 1.8.1.4). Catalysed by dihydrolipoyl dehydrogenase: 117330595.
(4) From the substrate of step 2: Glycine + Tetrahydrofolate => Ammonia + 5,10-Methylenetetrahydrofolate. Glycine + Tetrahydrofolate + NAD+ <=> 5,10-Methylenetetrahydrofolate + Ammonia + CO2 + NADH + H+ (R01221, EC 1.4.1.27). Catalysed by glycine cleavage system P protein (glycine dehydrogenase): 117325273; dihydrolipoyl dehydrogenase: 117330595; glycine cleavage system T protein (aminomethyltransferase): 117330572; glycine cleavage system H protein: 117337330.

[Reaction sequence 3]
(1) L-Serine + L-Homocysteine => L-Cystathionine. L-Serine + L-Homocysteine <=> L-Cystathionine + H2O (R01290, EC 4.2.1.22). Catalysed by cystathionine beta-synthase: 117340170.
(2) L-Cystathionine <=> L-Cysteine. L-Cystathionine + H2O <=> L-Cysteine + Ammonia + 2-Oxobutanoate (R01001, EC 4.4.1.1). Catalysed by cystathionine gamma-lyase: 117320412, 117325050.

[Further reactions]
- Sarcosine => Glycine. Sarcosine + H2O + Oxygen <=> Glycine + Formaldehyde + Hydrogen peroxide (R00610, EC 1.5.3.1). Catalysed by sarcosine oxidase / L-pipecolate oxidase: 117332913, 117332915, 117333440, 117333756.
- L-Serine => Pyruvate. L-Serine <=> Pyruvate + Ammonia (R00220, EC 4.3.1.17, 4.3.1.19). Catalysed by threonine dehydratase: 117324987; L-serine/L-threonine ammonia-lyase: 117320528, 117332766, 117332767.
- Betaine => N,N-Dimethylglycine. Betaine + L-Homocysteine <=> N,N-Dimethylglycine + L-Methionine (R02821, EC 2.1.1.5). Catalysed by betaine-homocysteine S-methyltransferase: 117326859, 117327192, 117328542, 117330294.
- Betaine aldehyde => Betaine. Betaine aldehyde + NAD+ + H2O <=> Betaine + NADH + 2 H+ (R02565, EC 1.2.1.8). Catalysed by aldehyde dehydrogenase family 7 member A1: 117333852.
- Betaine aldehyde => Betaine. Betaine aldehyde + NADP+ + H2O <=> Betaine + NADPH + 2 H+ (R02566, EC 1.2.1.8). Catalysed by aldehyde dehydrogenase family 7 member A1: 117333852.
- L-Threonine <=> Glycine. L-Threonine <=> Glycine + Acetaldehyde (R00751, EC 4.1.2.48). Catalysed by threonine aldolase: 117335149.
- Glycine => Glyoxylate. Glycine + H2O + Oxygen <=> Glyoxylate + Ammonia + Hydrogen peroxide (R00366, EC 1.4.3.3). Catalysed by D-amino-acid oxidase: 117324933, 117325397.
- Glycine <=> L-2-Amino-3-oxobutanoic acid. Acetyl-CoA + Glycine <=> CoA + L-2-Amino-3-oxobutanoic acid (R00371, EC 2.3.1.29). Catalysed by glycine C-acetyltransferase: 117336272.
- Aminoacetone => Methylglyoxal. Aminoacetone + H2O + Oxygen <=> Methylglyoxal + Ammonia + Hydrogen peroxide (R02529, EC 1.4.3.21, 1.4.3.4). Catalysed by monoamine oxidase: 117315218, 117315592, 117342094; primary-amine oxidase: 117328106.
- Glycine <=> Glyoxylate. Glycine + 2-Oxoglutarate <=> Glyoxylate + L-Glutamate (R00372, EC 2.6.1.44). Catalysed by alanine-glyoxylate transaminase / (R)-3-amino-2-methylpropionate-pyruvate transaminase: 117337550; alanine-glyoxylate transaminase / serine-glyoxylate transaminase / serine-pyruvate transaminase: 117345164.
- Glycine => 5-Aminolevulinate. Succinyl-CoA + Glycine <=> 5-Aminolevulinate + CoA + CO2 (R00830, EC 2.3.1.37). Catalysed by 5-aminolevulinate synthase: 117330291.
- Glycine <=> L-Allothreonine. L-Allothreonine <=> Glycine + Acetaldehyde (R06171, EC 4.1.2.48). Catalysed by threonine aldolase: 117335149.
- L-Threonine => 2-Oxobutanoate. L-Threonine <=> 2-Oxobutanoate + Ammonia (R00996, EC 4.3.1.19). Catalysed by threonine dehydratase: 117324987; L-serine/L-threonine ammonia-lyase: 117320528, 117332766, 117332767.
- L-Threonine => L-2-Amino-3-oxobutanoic acid. L-Threonine + NAD+ <=> L-2-Amino-3-oxobutanoic acid + NADH + H+ (R01465, EC 1.1.1.103). Catalysed by threonine 3-dehydrogenase: 117326106.
- L-Serine <=> Hydroxypyruvate. L-Serine + Pyruvate <=> Hydroxypyruvate + L-Alanine (R00585, EC 2.6.1.51). Catalysed by alanine-glyoxylate transaminase / serine-glyoxylate transaminase / serine-pyruvate transaminase: 117345164.
- L-Serine <=> Glycine. L-Serine + Glyoxylate <=> Hydroxypyruvate + Glycine (R00588, EC 2.6.1.45). Catalysed by alanine-glyoxylate transaminase / serine-glyoxylate transaminase / serine-pyruvate transaminase: 117345164.
- L-Serine <=> D-Serine (R00589, EC 5.1.1.18). Catalysed by serine racemase: 117332607.
- D-Serine <=> Pyruvate. D-Serine <=> Pyruvate + Ammonia (R00221, EC 4.3.1.18). Catalysed by D-serine ammonia-lyase: 117317317.
- L-Serine => L-Cysteine. L-Serine + Hydrogen sulfide <=> L-Cysteine + H2O (R00891, EC 4.2.1.22). Catalysed by cystathionine beta-synthase: 117340170.
- D-Glycerate <=> Hydroxypyruvate. D-Glycerate + NAD+ <=> Hydroxypyruvate + NADH + H+ (R01388, EC 1.1.1.81). Catalysed by glyoxylate/hydroxypyruvate reductase: 117314815, 117314816, 117317850, 117329065, 117329126, 117329127.
- D-Glycerate <=> Hydroxypyruvate. D-Glycerate + NADP+ <=> Hydroxypyruvate + NADPH + H+ (R01392, EC 1.1.1.79, 1.1.1.81). Catalysed by glyoxylate/hydroxypyruvate reductase: 117314815, 117314816, 117317850, 117329065, 117329126, 117329127.
- D-Glycerate => 2-Phospho-D-glycerate. D-Glycerate + ATP <=> 2-Phospho-D-glycerate + ADP (R08572, EC 2.7.1.165). Catalysed by glycerate 2-kinase: 117331850.
- 2-Phospho-D-glycerate <=> 3-Phospho-D-glycerate (R01518, EC 5.4.2.11). Catalysed by 2,3-bisphosphoglycerate-dependent phosphoglycerate mutase: 117339228, 117345182.

The pathway described above: Glycine, serine and threonine metabolism - Pecten maximus (king scallop)
KEGG pathway pmax00260
Class: Metabolism > Amino acid metabolism

[Modules complete in this genome]
- Serine biosynthesis, glycerate-3P => serine (M00020)
- Cysteine biosynthesis, homocysteine + serine => cysteine (M00338)
- Glycine cleavage system (M00621)
